UMP biosynthesis via de novo pathway in Pseudoxanthomonas composti

Class: Pyrimidine metabolism. Proteins placed by automatic annotation (unreviewed entries).

Sub-pathway: (S)-dihydroorotate from bicarbonate
Step 1 of 3: carbamoyl-phosphate synthase (glutamine-hydrolyzing) (EC 6.3.5.5); glutaminase (EC 3.5.1.2). Genes: carA (EPA99_05280, A0A4Q1JY99)
  hydrogencarbonate + L-glutamine + 2 ATP + H2O = carbamoyl phosphate + L-glutamate + 2 ADP + phosphate + 2 H(+) [RHEA:18633]
  L-glutamine + H2O = L-glutamate + NH4(+) [RHEA:15889]
Step 1 of 3: carbamoyl-phosphate synthase (glutamine-hydrolyzing) (EC 6.3.5.5); carbamoyl-phosphate synthase (ammonia) (EC 6.3.4.16). Genes: carB (EPA99_05285, A0A4Q1JXD1)
  hydrogencarbonate + L-glutamine + 2 ATP + H2O = carbamoyl phosphate + L-glutamate + 2 ADP + phosphate + 2 H(+) [RHEA:18633]
  hydrogencarbonate + NH4(+) + 2 ATP = carbamoyl phosphate + 2 ADP + phosphate + 2 H(+) [RHEA:18029]
Step 2 of 3: aspartate carbamoyltransferase (EC 2.1.3.2). Genes: pyrB (EPA99_02165, A0A4Q1K242)
  carbamoyl phosphate + L-aspartate = N-carbamoyl-L-aspartate + phosphate + H(+) [RHEA:20013]

Sub-pathway: orotate from (S)-dihydroorotate (quinone route)
Step 1 of 1: dihydroorotate dehydrogenase (quinone) (EC 1.3.5.2). Genes: pyrD (EPA99_03790, A0A4Q1JY04)
  (S)-dihydroorotate + a quinone = orotate + a quinol [RHEA:30187]

Sub-pathway: UMP from orotate
Step 1 of 2: orotate phosphoribosyltransferase (EC 2.4.2.10). Genes: pyrE (EPA99_16930, A0A4Q1JSV0)
  orotidine 5'-phosphate + diphosphate = orotate + 5-phospho-alpha-D-ribose 1-diphosphate [RHEA:10380]
Step 2 of 2: orotidine-5'-phosphate decarboxylase (EC 4.1.1.23). Genes: pyrF (EPA99_07035, A0A4Q1JWH7)
  orotidine 5'-phosphate + H(+) = UMP + CO2 [RHEA:11596]
